MapMan bin: Photosynthesis > photophosphorylation > photosystem II > PS-II complex > reaction center complex
Species: Dioscorea dumetorum
Database: MapMan bin assignment (PLAZA 5.0)
Identifier: 1.1.1.2.1
Parent bin: Photosynthesis > photophosphorylation > photosystem II > PS-II complex
Child terms with annotated genes: Photosynthesis > photophosphorylation > photosystem II > PS-II complex > reaction center complex > component D1/PsbA (10); Photosynthesis > photophosphorylation > photosystem II > PS-II complex > reaction center complex > component D2/PsbD (4); Photosynthesis > photophosphorylation > photosystem II > PS-II complex > reaction center complex > component CP47/PsbB (2); Photosynthesis > photophosphorylation > photosystem II > PS-II complex > reaction center complex > component CP43/PsbC (1)

Photosynthesis > photophosphorylation > photosystem II > PS-II complex > reaction center complex > component D1/PsbA (10):
DDU747G0004 DDU643G0021 DDU125G0042 DDU197G0008 DDU747G0001 DDU125G0002 DDU125G0040 DDU581G0026 DDU688G0012 DDU643G0085

Photosynthesis > photophosphorylation > photosystem II > PS-II complex > reaction center complex > component D2/PsbD (4):
DDU125G0020, DDU125G0034, DDU581G0021, DDU643G0148

Photosynthesis > photophosphorylation > photosystem II > PS-II complex > reaction center complex > component CP47/PsbB (2):
DDU125G0055 DDU643G0051

Photosynthesis > photophosphorylation > photosystem II > PS-II complex > reaction center complex > component CP43/PsbC (1):
- DDU581G0011
